MapMan bin: Photosynthesis > photophosphorylation > photosystem II > photosynthetic acclimation > non-photochemical quenching (NPQ) > qE/qZ-type quenching > regulatory protein (FLAP1)
Species: Populus trichocarpa
Database: MapMan bin assignment (PLAZA 5.0)
Identifier: 1.1.1.5.3.1.4
Parent bin: Photosynthesis > photophosphorylation > photosystem II > photosynthetic acclimation > non-photochemical quenching (NPQ) > qE/qZ-type quenching

Genes assigned to this bin (3):
- LOC112323273 (uncharacterized LOC112323273)
- LOC18098934 (uncharacterized LOC18098934)
- Potri.013G036201
